Selenocysteinyl-tRNA(Sec) biosynthesis in Candidatus Planktophila vernalis

Class: Aminoacyl-tRNA biosynthesis. Proteins placed by automatic annotation (unreviewed entries).

Sub-pathway: L-seryl-tRNA(Sec) from L-serine and tRNA(Sec)
Step 1 of 1: serine--tRNA ligase (EC 6.1.1.11). Genes: serS (A7sIIA15_00085, A0A249KR94)
  tRNA(Sec) + L-serine + ATP = L-seryl-tRNA(Sec) + AMP + diphosphate + H(+) [RHEA:42580]
  tRNA(Ser) + L-serine + ATP = L-seryl-tRNA(Ser) + AMP + diphosphate + H(+) [RHEA:12292]
